# ABC transporters - Leptospira iowaensis
KEGG pathway liow02010
Organism: Leptospira iowaensis (Prokaryotes > Bacteria > Spirochaetota > Leptospira)
Genes are placed on KEGG's reference pathway by orthology. The organism may not use every step.
Only part of this genome's gene assignments is listed here.
Class: Environmental Information Processing > Membrane transport

Interactions and regulation (reference wiring, genes placed by orthology)
  Sulfate/Thiosulfate is linked to cysT (relation type not given).
  Molybdate is linked to modA (relation type not given).
  Lipopolysaccharide is linked to lptB (relation type not given).
  Heme is linked to ccsA (relation type not given).
  Phospholipid is linked to AB3N60_09255 [mlaF] (relation type not given).

Genes
  modA (AB3N60_12715): molybdate transport system substrate-binding protein [K02020]
  cysT (AB3N60_05810): sulfate/thiosulfate transport system permease protein [K02046]
  AB3N60_09255: ABC transporter ATP-binding protein [K02065]
  ccsA (AB3N60_09550): cytochrome c biogenesis protein CcsA [K02195]
  lptB (AB3N60_08170): lipopolysaccharide export system ATP-binding protein [K06861; EC 7.5.2.5]
  AB3N60_01615: ABC transporter permease [K13895]
